Organism: Olea europaea var. sylvestris

Inferred computationally, by protein orthology, from the curated rice pathway; names of forms and residue numbers follow that pathway's proteins.

Steps in order:

Step 1. aspartate kinase
Equation: L-Asp + ATP -> L-aspartyl-4-phosphate + ADP
Takes place in: cytosol
Catalyst: aspartate kinase, aspartate kinase activity (EC 2.7.2.4)
Where:
  L-Asp = L-aspartate(1-)
  L-aspartyl-4-phosphate = 4-phospho-L-aspartic acid
  aspartate kinase = any of Homologues of aspartokinase (LOC_OS03G63330.1), Homologues of bifunctional aspartokinase/homoserine dehydrogenase (LOC_OS08G25390.1)
  Homologues of aspartokinase (LOC_OS03G63330.1) = any of OE9A074954, OE9A040746
  Homologues of bifunctional aspartokinase/homoserine dehydrogenase (LOC_OS08G25390.1) = any of OE9A101202, OE9A060632, OE9A057108, OE9A064724
Followed by: step 2
Leads on, in another pathway, to: aspartate-semialdehyde dehydrogenase plastidic

Step 2. aspartate-semialdehyde dehydrogenase
Equation: L-aspartyl-4-phosphate + NADPH + H+ -> L-aspartate-semialdehyde + NADP+ + Pi
Takes place in: cytosol
Catalyst: aspartate-semialdehyde dehydrogenase, aspartate-semialdehyde dehydrogenase (NADP+) activity (EC 1.2.1.11)
Where:
  L-aspartate-semialdehyde = L-aspartic 4-semialdehyde
  aspartate-semialdehyde dehydrogenase = any of Homologues of semialdehyde dehydrogenase (LOC_OS03G42110.1), OE9A089637
  Homologues of semialdehyde dehydrogenase (LOC_OS03G42110.1) = any of OE9A077431, OE9A119626
Followed by: step 3
Leads on, in another pathway, to: dihydrodipicolinate synthase

Step 3. homoserine dehydrogenase
Equation: L-aspartate-semialdehyde + H+ + NAD(P)H -> homoserine + NAD(P)+
Takes place in: cytosol
Catalyst: homoserine dehydrogenase, homoserine dehydrogenase activity (EC 1.1.1.3)
Where:
  NAD(P)H = any of NADH, NADPH
  homoserine = L-homoserine
  NAD(P)+ = any of NAD+, NADP+
  homoserine dehydrogenase = any of OE9A030615, Homologues of bifunctional aspartokinase/homoserine dehydrogenase (LOC_OS08G25390.1)
Leads on, in another pathway, to: homoserine kinase

Participating genes (10): OE9A030615, OE9A040746, OE9A057108, OE9A060632, OE9A064724, OE9A074954, OE9A077431, OE9A089637, OE9A101202, OE9A119626

Pathway: Homoserine biosynthesis
Plant Reactome R-OES-1119295; GO: L-homoserine biosynthetic process (GO:0009090)

Part of: Amino acid biosynthesis